Glycogen metabolism in Nematostella vectensis

Class: Glycan biosynthesis. Proteins placed by automatic annotation (unreviewed entries).

Other members. Genes: NEMVEDRAFT_v1g89577 (A7RPX3), NEMVEDRAFT_v1g191111 (A7SLK1)
